Sphingolipid metabolism in Actinidia rufa

Class: Lipid metabolism. Proteins placed by automatic annotation (unreviewed entries).

Member: serine C-palmitoyltransferase (EC 2.3.1.50). Genes: Acr_26g0006040 (A0A7J0H3G6)
  L-serine + hexadecanoyl-CoA + H(+) = 3-oxosphinganine + CO2 + CoA [RHEA:14761]
Other members. Genes: Acr_00g0073350 (A0A7J0DTT4), Acr_01g0006550 (A0A7J0E3W7), Acr_12g0009250 (A0A7J0FI62)
